Lipid IV(A) biosynthesis in Bartonella callosciuri

Class: Glycolipid biosynthesis. Proteins placed by automatic annotation (unreviewed entries).

Sub-pathway: lipid IV(A) from (3R)-3-hydroxytetradecanoyl-[acyl-carrier-protein] and UDP-N-acetyl-alpha-D-glucosamine
Step 1 of 6: acyl-[acyl-carrier-protein]--UDP-N-acetylglucosamine O-acyltransferase (EC 2.3.1.129). Genes: lpxA (HNQ69_001172, A0A840NUF1)
  a (3R)-hydroxyacyl-[ACP] + UDP-N-acetyl-alpha-D-glucosamine = a UDP-3-O-[(3R)-3-hydroxyacyl]-N-acetyl-alpha-D-glucosamine + holo-[ACP] [RHEA:67812]
Step 2 of 6: UDP-3-O-acyl-N-acetylglucosamine deacetylase (EC 3.5.1.108). Genes: lpxC (HNQ69_000255, A0A840NPZ2)
  a UDP-3-O-[(3R)-3-hydroxyacyl]-N-acetyl-alpha-D-glucosamine + H2O = a UDP-3-O-[(3R)-3-hydroxyacyl]-alpha-D-glucosamine + acetate [RHEA:67816]
Step 6 of 6: tetraacyldisaccharide 4'-kinase (EC 2.7.1.130). Genes: lpxK (HNQ69_000555, A0A840NPH3)
  a lipid A disaccharide + ATP = a lipid IVA + ADP + H(+) [RHEA:67840]
